One subsystem of EMBL GEMs Streptomyces vitaminophilus DSM 41686, a genome-scale metabolic model of Streptomyces vitaminophilus DSM 41686: 11 reactions and 21 genes.
The model file names no subsystems; reactions are grouped by the subsystem or pathway that their identifiers have in BiGG, VMH, KEGG or MetaCyc, so a group may be only a fragment of its pathway.

- CoA + S Succinyldihydrolipoamide => Succinyl-CoA + Dihydrolipoamide in the cytosol. Oxoglutarate dehydrogenase (dihydrolipoamide S-succinyltransferase) (EC 2.3.1.61), encoded by WP_018382572.1 or WP_018384272.1.
- ATP + CoA + Succinate <=> ADP + Phosphate + Succinyl-CoA in the cytosol. Succinyl-CoA synthetase (ADP-forming) (EC 6.2.1.5), encoded by WP_018382458.1 and WP_018382459.1.
- Fumarate + Menaquinol 8 => Menaquinone 8 + Succinate in the cytosol. Fumarate reductase, encoded by (WP_018381825.1 and WP_018381991.1 and WP_018381992.1 and WP_078499950.1) or (WP_018381826.1 and WP_018381991.1 and WP_018381992.1 and WP_078499950.1) or (WP_018381991.1 and WP_018381992.1 and WP_026219825.1 and WP_078499950.1).
- 2-Demethylmenaquinol 8 + Fumarate => 2-Demethylmenaquinone 8 + Succinate in the cytosol. Fumarate reductase (EC 1.3.99.1), encoded by (WP_018381825.1 and WP_018381991.1 and WP_018381992.1 and WP_078499950.1) or (WP_018381826.1 and WP_018381991.1 and WP_018381992.1 and WP_078499950.1) or (WP_018381991.1 and WP_018381992.1 and WP_026219825.1 and WP_078499950.1).
- Fumarate + H2O <=> L-Malate in the cytosol. Fumarase (EC 4.2.1.2), encoded by WP_018381848.1 or WP_018381849.1.
- L-Malate + NAD+ <=> H+ + NADH + Oxaloacetate in the cytosol. Malate dehydrogenase (EC 1.1.1.37), encoded by WP_018383064.1 or WP_018385638.1 or WP_026219903.1.
- Acetyl-CoA + H2O + Oxaloacetate => Citrate + CoA + H+ in the cytosol. Citrate synthase (EC 2.3.3.3), encoded by WP_018383420.1 or WP_018384572.1.
- Citrate <=> Isocitrate in the cytosol. Aconitase (EC 4.2.1.3), encoded by WP_018384408.1.
- Isocitrate + NADP+ <=> 2-Oxoglutarate + CO2 + NADPH in the cytosol. Isocitrate dehydrogenase (NADP) (EC 1.1.1.42), encoded by WP_018382448.1 or WP_018384878.1.
- 2-Oxoglutarate + H+ => CO2 + Succinic semialdehyde in the cytosol. 2 oxoglutarate decarboxylase (EC 4.1.1.71), encoded by WP_018384345.1.
- FADH2 + Fumarate => FAD + Succinate in the cytosol. Succinate dehydrogenase (EC 1.3.5.1), encoded by (WP_018381825.1 and WP_018381991.1 and WP_018381992.1 and WP_078499950.1) or (WP_018381826.1 and WP_018381991.1 and WP_018381992.1 and WP_078499950.1) or (WP_018381991.1 and WP_018381992.1 and WP_026219825.1 and WP_078499950.1).

Subsystem: Citric Acid Cycle